# protein > synthesis > ribosomal protein > eukaryotic > 40S subunit > S10

Organism: Physcomitrium patens
Source: MapMan bin assignment (MapMan 3, cosmoss V1.6)

Genes assigned to this bin (7):
Pp1s18_236V6.1, Pp1s255_28V6.1, Pp1s281_7V6.1, Pp1s427_37V6.1, Pp1s43_46V6.1, Pp1s67_261V6.1, Pp1s95_87V6.1

Identifier: 29.2.1.2.1.10
Parent bin: protein > synthesis > ribosomal protein > eukaryotic > 40S subunit
